Organism: Xiphorhynchus elegans. Proteins placed by automatic annotation (unreviewed entries).

Sub-pathway: UDP-alpha-D-glucuronate from UDP-alpha-D-glucose
Step 1 of 1: UDP-glucose 6-dehydrogenase (EC 1.1.1.22). Genes: Ugdh (XIPELE_R06165, A0A7L3NVJ2)
  UDP-alpha-D-glucose + 2 NAD(+) + H2O = UDP-alpha-D-glucuronate + 2 NADH + 3 H(+) [RHEA:23596]

Pathway: UDP-alpha-D-glucuronate biosynthesis (nucleotide-sugar biosynthesis) in Xiphorhynchus elegans.
